DUMP biosynthesis in Roseovarius mucosus

Class: Pyrimidine metabolism. Proteins placed by automatic annotation (unreviewed entries).

Sub-pathway: dUMP from dCTP (dUTP route)
Step 2 of 2: dUTP diphosphatase (EC 3.6.1.23). Genes: dut (ROSMUCSMR3_01240, A0A1V0RLV4)
  dUTP + H2O = dUMP + diphosphate + H(+) [RHEA:10248]
